Sphingolipid metabolism - Roseobacter ponti
KEGG pathway rpon00600
Organism: Roseobacter ponti (Prokaryotes > Bacteria > Alphaproteobacteria > Roseobacter)
Genes are placed on KEGG's reference pathway by orthology. The organism may not use every step.
Class: Metabolism > Lipid metabolism

[Reactions]
  Digalactosylceramide => Galactosylceramide. Digalactosylceramide + H2O <=> Galactosylceramide + D-Galactose (R04019, EC 3.2.1.22). Catalysed by alpha-galactosidase: G3256_11275.
  alpha-D-Galactosyl-(1->4)-beta-D-galactosyl-(1->4)-beta-D-glucosyl-(1<->1)-ceramide => Lactosylceramide. alpha-D-Galactosyl-(1->4)-beta-D-galactosyl-(1->4)-beta-D-glucosyl-(1<->1)-ceramide + H2O <=> D-Galactose + Lactosylceramide (R03618, EC 3.2.1.22). Catalysed by alpha-galactosidase: G3256_11275.
